L-tyrosine biosynthesis in Bacillus mesophilum

Class: Amino-acid biosynthesis. Proteins placed by automatic annotation (unreviewed entries).

Sub-pathway: (4-hydroxyphenyl)pyruvate from prephenate (NAD(+) route)
Step 1 of 1: prephenate dehydrogenase (EC 1.3.1.12). Genes: F7732_06215 (A0A7V7RMU8)
  prephenate + NAD(+) = 3-(4-hydroxyphenyl)pyruvate + CO2 + NADH [RHEA:13869]
